OB04G25060 targets (part 4 of 4)
Oryza brachyantha, PlantRegMap

Method: promoter scan with the factor's binding motif, no further support

Genes with the motif in their promoter, continued:
OB08G21550, OB11G16580, OB01G10510, OB01G10780, OB07G20940, OB09G27010, OB01G54220, OB02G43880, OB05G30720, OB07G23310, EPlOBRG00000001480, OB10G12730, EPlOBRG00000001605, OB10G15340, OB06G33870, OB02G14030, OB03G23730, OB07G11420, OB01G48040, OB01G30260, OB05G14980, OB08G12550, EPlOBRG00000000385, OB03G23420, OB05G19300,
OB03G48700, OB03G24400, OB02G25060, OB03G42770, OB01G20470, OB10G11380, OB02G14940, OB02G41300, OB02G28980, OB06G21490, OB04G13670, EPlOBRG00000000557, OB0044G10240, EPlOBRG00000000920, OB06G26200, OB02G27460, OB03G31350, OB05G13340, OB04G26710, OB06G19910, OB05G16240, OB08G29590, OB03G28910, OB05G29850, EPlOBRG00000000423,
OB10G22780, OB03G46660, OB06G22750, OB07G27250, OB09G10080, OB08G15910, OB06G20010, EPlOBRG00000000268, OB10G25130, OB01G38170, OB01G18650, OB07G18710, OB06G21110, OB03G35150, OB09G20520, EPlOBRG00000001027, OB07G20280, OB05G11070, OB04G29060, OB09G12150, OB11G10380, EPlOBRG00000000666, OB02G31540, OB09G16750, OB11G15420,
OB01G14890, OB12G10490, OB10G20950, OB02G40980, OB05G11690, OB01G17240, OB04G28260, OB06G20130, EPlOBRG00000000141, OB01G21360, OB10G22370, OB0272G10010, OB02G41470, OB06G16200, OB07G11120, OB01G12660, OB07G20260, OB08G18360, OB09G14100, OB01G53470, OB02G11390, EPlOBRG00000001315, OB01G26340, OB0111G10020, OB06G12930,
OB03G25260, OB09G10650, OB02G36530, EPlOBRG00000001116, OB10G24320, OB08G10340, OB07G10330, OB11G18290, OB04G31890, OB10G22870, OB02G40050, OB08G25590, OB0123G10030, EPlOBRG00000000545, OB12G14120, OB07G11760, OB05G22260, OB07G23730, OB08G25110, OB05G30550, OB01G33870, OB02G23260, OB12G26410, OB02G26970, OB04G19810,
OB0037G10290, OB05G22410, OB08G22160, EPlOBRG00000001623, OB02G25080, OB06G25220, OB04G30460, OB02G28570, OB12G10230, OB07G31460, OB09G14400, OB03G28930, OB04G34290, OB03G37750, OB03G18700, OB01G28170, OB02G39060, OB04G31870, OB04G31050, OB09G16090, OB01G14940, EPlOBRG00000000290, OB02G44560, OB03G15590, EPlOBRG00000001469,
OB02G26760, OB06G27000, OB01G13020, OB05G15230, OB09G14540, OB06G16220, OB05G34500, OB09G25940, OB04G27890, OB09G14550, EPlOBRG00000000771, OB12G14770, OB03G30260, OB09G26850, OB03G20170, OB04G19150, OB02G28190, OB12G26960, OB10G26560, OB03G45110, OB06G35420, OB07G15920, OB10G19010, OB12G17060, OB02G43410,
OB09G18890, OB09G14160, OB04G15420, OB06G20600, OB09G26290, OB12G18980, OB01G34230, OB09G10780, EPlOBRG00000000966, OB03G15330, OB03G37350, OB08G20090, OB04G30630, OB01G31880, EPlOBRG00000001978, OB01G38010, OB03G12580, OB10G13000, OB03G19170, OB01G39890, OB02G25150, OB04G15360, OB05G35260, OB02G29840, OB02G12690,
EPlOBRG00000000297, OB11G12860, OB03G46560, OB04G19890, OB09G13450, OB06G25450, OB07G20110, OB07G22010, OB03G40400, OB10G14120, OB05G13080, OB04G30090, OB09G10870, OB04G35150, OB01G45650, OB01G52720, OB02G20920, OB08G22860, OB06G12910, OB06G18060, OB12G19750, OB01G45990, OB03G41350, OB10G21630, OB06G10910,
OB03G11290, OB01G22540, OB05G21980, OB02G38580, OB07G13040, OB05G35320, OB03G29730, OB03G14590, OB03G20360, OB06G11990, OB02G20060, OB02G44820, OB06G19300, OB05G16730, OB09G16340, OB02G28430, OB06G27020, OB05G33360, OB02G43580, OB01G38290, EPlOBRG00000001536, OB05G16390, OB12G11270, OB12G26710, OB07G14240,
OB05G11230, OB05G13510, OB03G46120, OB01G11010, OB04G34150, OB01G29860, OB07G19090, OB05G34080, OB05G22790, OB07G19010, OB04G31740, OB03G45170, OB04G12840, OB02G21420, OB01G36180, OB11G21920, OB07G18220, OB09G27250, OB06G32270, OB10G14050, OB08G25280, OB05G10830, OB08G25180, OB11G27420, OB01G55180,
OB05G30560, OB05G34360, EPlOBRG00000000442, OB02G24170, OB06G21630, OB08G14870, OB08G28760, EPlOBRG00000002039, OB03G41080, OB04G36770, EPlOBRG00000001079, OB03G24790, OB01G41110, OB12G26630, OB05G26050, OB06G13270, OB09G18460, OB10G20570, OB05G13720, OB03G16780, OB05G27250, OB02G10450, OB07G12730, OB04G30720, OB03G29550,
OB09G13550, OB09G26960, EPlOBRG00000000107, OB01G49960, OB03G32790, EPlOBRG00000000189, OB07G15020, OB02G43650, EPlOBRG00000002120, OB01G19470, OB03G34180, OB09G21710, OB01G27570, OB04G28750, OB02G27490, OB08G15100, OB03G47030, OB08G21790, OB03G16260, OB12G25670, OB02G32080, OB11G12030, OB12G18110, OB03G44150, OB01G19670,
OB09G22930, OB03G13880, OB03G26660, OB07G23630, OB01G47580, OB06G25180, OB01G14930, OB01G14780, OB01G10490, OB07G22350, OB01G47340, OB01G26300, OB10G19330, OB07G24470, OB02G42000, OB08G29000, OB09G13610, OB03G39330, OB01G13500, OB11G12640, OB01G28210, OB07G31210, OB11G11210, OB02G24000, OB09G24890,
OB06G15630, OB01G28520, OB06G20410, OB0037G10190, OB02G26780, OB01G23230, OB12G11260, OB08G17350, OB06G29480, OB05G34930, OB03G36660, OB01G26960, OB12G17650, OB03G36200, EPlOBRG00000002093, OB03G19770, OB08G17390, OB02G11450, OB0037G10140, OB01G30240, OB05G10160, OB12G16470, OB09G13940, OB02G43950, OB09G15690,
OB05G20570, OB07G10740, OB03G35060, OB09G14410, OB01G41700, OB10G22400, OB03G17300, OB01G44870, OB09G23160, OB09G13340, OB03G47300, OB10G10310, OB10G21390, OB02G24420, OB01G16550, OB12G11230, OB08G29600, OB05G24530, OB01G10750, OB10G15450, OB09G11250, OB01G28110, OB02G28890, OB01G30590, OB05G13860,
OB08G17680, OB02G26100, OB08G13910, OB08G13690, OB03G32280, OB03G22470, EPlOBRG00000001547, OB01G11570, OB11G14270, OB04G16360, OB02G27770, OB02G28440, OB03G21340, OB04G29620, OB06G10920, OB08G30060, OB06G12090, OB04G13110, OB02G10330, OB03G29810, OB06G13250, OB09G21270, OB06G29060, OB04G13300, OB01G14620,
OB05G18880, OB02G25280, OB04G24140, OB10G22800, OB08G27370, OB01G13120, OB10G20490, OB04G34390, OB10G14150, OB07G20780, OB05G33970, OB06G14140, OB07G26020, OB03G48660, OB04G33790, OB03G12640, OB02G30360, OB03G27840, OB06G25250, OB08G22560, OB05G16600, OB03G34300, OB02G37510, OB05G33960, OB07G10560,
OB12G24130, OB0136G10020, OB01G15440, OB08G22740, OB07G10620, EPlOBRG00000000163, OB12G10270, OB06G32370, OB02G30720, OB0075G10010, OB09G26650, OB09G20690, OB04G15800, OB07G19350, OB02G22590, OB05G33810, OB03G19860, OB03G20730, OB09G23870, OB11G21280, OB11G15150, OB08G19070, OB07G12190, OB04G30060, OB03G10810,
OB01G22970, OB12G26170, OB03G36930, OB01G22200, OB08G15030, EPlOBRG00000000206, OB06G27530, OB03G48170, OB09G19580, OB08G19680, OB11G25780, OB07G31680, OB01G14080, OB09G19500, OB0066G10040, OB11G16940, OB01G21640, OB01G35160, OB07G19240, OB01G47930, OB03G47080, OB01G19480, OB05G35440, OB04G22840, OB06G24050,
OB02G38170, OB10G10260, OB05G34920, OB01G30000, OB01G33180, OB04G35390, OB02G11130, OB07G32820, OB03G25800, OB07G28170, OB11G20540, OB03G13550, OB01G15720, EPlOBRG00000001268, EPlOBRG00000000306, OB12G23720, OB09G12550, OB09G22300, OB04G12310, OB02G19500, EPlOBRG00000000357, OB04G13900, OB04G11970, OB12G13050, OB01G14870,
OB10G12800, OB03G43990, OB08G13860, OB11G11310, OB07G10020, OB03G15260, OB01G22510, OB01G54940, OB12G10950, OB08G17860, OB04G16380, OB03G35580, OB11G13350, OB01G13790, OB04G16230, OB05G17740, OB02G35610, OB03G46680, OB07G11040, OB04G21440, OB02G32140, OB08G24420, OB07G28230, OB02G43860, OB0037G10090,
OB03G39890, OB12G22450, OB04G37800, OB12G13170, OB11G25750, OB08G22570, OB05G20130, OB10G11990, OB04G29360, OB03G17410, OB08G11080, OB01G34900, OB05G30790, OB03G27590, OB04G19440, OB05G16500, EPlOBRG00000001023, OB04G31720, OB06G12500, EPlOBRG00000000493, OB07G30270, OB05G26110, OB02G45000, EPlOBRG00000001143, OB03G25230,
OB01G22990, OB08G30520, OB01G14030, OB05G34290, OB03G42300, OB07G11150, OB11G16530, OB02G20760, OB07G12560, OB05G12010, OB08G29760, OB11G25910, OB03G44020, OB01G50630, OB05G35620, OB08G18860, OB03G44500, OB04G23620, OB06G26860, OB12G11990, OB10G15130, EPlOBRG00000001634, OB10G15020, OB06G34200, OB04G36240,
OB06G13390, OB09G17180, OB11G23870, OB08G16740, OB02G17850, OB09G11940, EPlOBRG00000000016, OB02G17120, OB08G29330, OB01G40970, OB06G19550, EPlOBRG00000000355, OB10G16920, OB01G49800, OB09G22550, OB05G30180, OB05G27940, OB03G10120, OB12G25080, OB0067G10030, OB01G40880, OB03G39260, OB10G17050, OB12G24020, OB06G30840,
OB06G20190, OB05G26130, OB10G24250, OB05G26560, OB03G29900, OB06G17700, OB03G41980, OB06G32830, OB07G11350, OB03G34630, OB03G43400, EPlOBRG00000001382, OB09G18780, OB03G39860, OB02G28250, OB03G35260, OB01G19030, OB0047G10030, OB08G16150, OB01G20310, OB03G39010, OB03G15230, OB09G16550, OB03G36190, OB05G17080,
OB10G23220, OB09G13360, OB09G11330, EPlOBRG00000001168, OB01G25470, OB04G37110, EPlOBRG00000001751, EPlOBRG00000000837, OB02G34550, OB05G29840, OB01G45520, OB04G32100, OB05G31720, OB02G31480, OB04G37640, OB02G19140, OB04G16780, OB02G40520, EPlOBRG00000000402, OB08G27280, OB02G17090, OB04G19360, EPlOBRG00000000506, OB06G11480, OB01G41910,
OB01G15600, OB01G14440, OB06G33340, OB03G37530, OB08G19380, OB0347G10010, OB07G15820, OB08G23730, OB09G15780, OB05G10350, OB02G21920, OB06G29670, OB12G24010, OB06G34030, OB03G46430, OB06G15740, OB12G17630, OB11G16400, OB03G39770, EPlOBRG00000000197, EPlOBRG00000001613, OB02G17390, OB03G40780, OB09G11840, OB06G19290,
OB07G11810, OB02G30350, OB09G21720, OB04G19220, OB05G26510, OB07G15740, OB04G18940, OB07G19070, OB11G13310, OB02G16650, OB02G43030, OB02G39990, OB05G31230, OB03G12400, OB04G21960, OB05G22650, OB06G17270, OB03G47480, OB07G12660, OB03G48070, EPlOBRG00000000638, OB12G13920, OB04G33070, OB01G32300, EPlOBRG00000000797,
OB05G20660, OB09G17820, OB05G25030, OB01G38410, OB01G50640, OB07G11980, OB08G20140, OB09G26210, OB07G18700, EPlOBRG00000000194, OB07G10210, OB11G11000, OB11G24330, OB03G26640, OB06G13730, OB01G51750, OB03G16340, OB03G19280, OB04G19650, OB01G13920, OB05G28750, OB03G40630, OB03G20090, EPlOBRG00000000390, OB01G23250,
OB01G22410, OB07G28430, OB01G21970, OB01G29280, OB07G25990, OB08G19840, OB02G45220, OB05G30570, OB0054G10080, OB03G46630, OB04G30180, OB12G21530, OB03G46390, OB08G28140, OB01G42750, OB09G19490, OB11G14720, OB12G26480, OB02G41860, OB06G12710, OB01G23330, OB11G23450, OB03G28460, OB01G53300, OB03G40610,
OB03G44830, OB10G13090, OB03G11540, OB05G35070, OB11G10770, OB10G14210, OB05G13710, OB07G30240, OB08G30890, OB04G20960, OB06G10510, OB08G26330, OB01G28660, OB11G23820, OB09G21980, OB07G11280, OB01G53140, OB03G46180, OB07G32140, OB10G11330, OB02G22620, OB09G19280, OB03G10380, OB03G39600, OB12G26150,
OB11G22060, OB07G30020, OB09G18090, OB02G19860, OB01G46970, OB08G24060, OB0039G10070, OB07G26660, EPlOBRG00000000276, EPlOBRG00000001775, OB09G11230, OB06G16600, OB05G10410, OB08G19420, OB04G18120, OB02G31090, OB02G38470, OB10G23080, OB03G34970, OB05G28420, OB01G45110, OB06G27820, OB10G10580, OB02G27860, OB01G39600,
OB08G10420, OB01G48460, OB04G19120, OB01G48960, OB02G34480, OB01G52070, OB05G28220, OB02G40560, OB09G15990, OB02G19730, EPlOBRG00000000826, OB07G10190, OB01G20800, OB08G17690, OB0071G10020, OB09G10660, OB12G22440, OB05G28630, OB07G15720, OB05G15050, OB05G28150, OB09G15110, OB01G29600, OB03G36290, OB11G17360,
OB01G37330, OB06G31310, OB01G21980, OB01G23150, OB05G20390, OB08G28470, OB03G37470, OB06G10150, OB03G14960, OB05G32470, OB05G10870, OB01G17270, OB04G10190, OB01G38000, OB03G45780, OB03G36980, OB05G19940, OB04G31020, OB02G36350, OB03G37480, OB02G23130, OB09G24780, OB12G19480, OB01G34020, OB06G11320,
OB05G10260, OB06G32040, OB12G20160, OB08G25700, OB05G34730, OB05G27140, OB06G29090, OB05G16380, OB0037G10080, EPlOBRG00000000075, OB07G31490, OB04G34380, OB03G24780, OB10G11590, OB09G18000, OB09G17960, EPlOBRG00000001251, OB01G40760, OB09G17000, OB03G29630, OB07G15380, OB05G13600, OB08G19790, EPlOBRG00000001330, OB0134G10010,
OB10G26000, OB07G14150, OB12G21070, OB01G49140, OB04G10200, EPlOBRG00000001410, OB01G49510, OB06G33830, OB02G26270, OB03G36810, OB11G19030, OB11G11070, OB09G24370, OB04G29460, OB09G26370, OB08G21240, OB10G17010, OB07G32020, OB08G13900, OB03G33630, OB10G10150, OB01G32710, OB03G34950, OB08G14490, OB09G11800,
OB12G14110, OB05G25480, OB02G38020, OB03G48830, EPlOBRG00000002070, OB01G43620, OB03G28550, EPlOBRG00000000158, OB12G21450, OB06G14610, OB02G13330, OB07G23480, OB06G14380, OB07G26780, OB02G15220, OB01G47050, OB05G25100, OB03G19630, OB04G36010, OB09G27110, OB07G25630, OB12G16360, OB01G13890, OB03G47560, OB09G21260,
OB02G24030, OB01G29110, OB01G54490, OB02G32020, OB07G32730, OB01G20630, OB02G42260, OB02G29000, OB06G35250, OB08G29830, OB0044G10130, OB11G24240, OB06G25390, OB05G10850, OB01G43670, OB02G38460, OB02G27090, OB04G23010, OB02G14720, OB01G17860, OB04G25580, OB02G45490, OB01G18030, OB02G26490, OB01G46120,
OB08G12780, OB04G10330, OB04G35350, OB08G28440, OB03G26460, OB02G43350, OB01G49680, OB03G30520, OB01G10360, OB01G32590, OB06G15020, OB04G30020, OB03G46820, OB02G12590, OB09G20110, EPlOBRG00000000341, OB05G29640, OB02G44370, OB0103G10010, OB04G26110, OB05G32520, OB04G34510, OB01G40680, OB05G21780, OB04G34570,
OB08G17800, OB03G34250, EPlOBRG00000001894, OB03G17660, OB02G42570, OB08G16920, OB08G29630, OB08G16620, OB06G28480, OB10G16660, OB01G55080, OB10G24860, OB01G22920, OB09G22330, OB03G45450, OB11G20210, OB06G23150, OB10G21270, OB09G15050, OB03G12530, OB11G24690, OB09G24320, OB03G11860, OB0072G10020, OB01G11230,
OB03G10950, OB01G24890, OB01G43180, OB05G31960, OB06G14900, OB06G16880, OB03G44090, OB05G23040, OB08G20230, OB12G23010, OB10G17950, OB02G33980, OB01G18050, OB09G10910, OB06G13030, OB04G27840, OB06G31960, OB04G35560, OB01G41860, OB05G25640, EPlOBRG00000000933, OB03G42950, OB05G32170, OB12G14990, EPlOBRG00000001793,
OB05G10880, OB05G32270, OB02G31710, OB01G20230, OB07G15880, OB05G28680, OB08G14550, OB05G18630, OB01G23320, OB06G28710, OB11G22770, OB01G53670, OB08G29890, OB04G15300, OB09G19790, OB08G13420, EPlOBRG00000001509, OB02G37710, OB02G11100, OB06G30610, OB05G32120, OB07G19720, OB01G22730, OB01G39550, OB12G19620,
EPlOBRG00000000007, OB05G24650, OB03G27060, OB02G28170, OB04G11810, OB02G15320, OB03G14570, OB01G46950, EPlOBRG00000000450, OB08G20540, OB10G19750, OB05G24690, OB04G35940, OB01G30580, OB03G35960, OB06G14350, OB03G44920, OB04G34850, OB03G19480, OB01G43730, OB08G16400, OB11G18080, OB11G19680, OB02G15870, OB12G18360,
OB10G11650, OB01G42370, EPlOBRG00000001344, OB05G16830, OB07G12920, OB03G40180, OB03G16080, OB0197G10010, OB03G17180, OB02G19360, OB01G48600, EPlOBRG00000000403, OB03G28440, OB07G26340, EPlOBRG00000000253, OB02G10090, OB10G20470, OB10G15700, OB03G37500, OB12G24460, OB10G10930, OB10G22190, OB11G18410, OB05G13630, OB12G10080,
OB01G16840, OB10G11890, OB01G31920, OB06G35830, OB06G28520, OB01G10450, OB01G13650, EPlOBRG00000002027, OB08G30620, OB06G33460, OB03G22540, OB01G25010, EPlOBRG00000000157, OB01G48300, OB01G29980, OB09G23620, OB10G22680, OB02G13520, OB02G24520, OB03G40360, OB02G28410, OB01G54270, EPlOBRG00000000586, EPlOBRG00000000946, OB05G14030,
OB01G16090, OB01G21720, OB01G43070, EPlOBRG00000001094, OB04G33490, OB03G28220, OB02G40680, OB12G12440, OB04G30640, OB01G20600, OB03G25090, OB01G23450, OB03G15570, OB01G21100, OB10G14330, EPlOBRG00000000987, OB02G23170, OB06G13380, OB09G22630, OB11G11240, OB02G41190, OB02G36930, OB08G11610, OB01G46770, OB05G15580,
OB06G19740, OB02G11010, OB04G17370, OB0043G10080, OB02G41340, OB10G22990, OB04G36260, OB04G36960, OB01G47620, OB11G24410, OB01G31160, OB05G17190, OB12G23170, OB08G26570, OB03G30700, OB02G31720, OB06G35700, OB06G24450, OB01G45420, OB07G12330, OB12G16830, OB12G10360, OB09G24210, OB12G26670, OB05G18580,
OB01G47540, OB11G19780, OB02G27580, OB02G16890, OB04G34940, OB01G23510, OB05G20250, OB06G23590, OB10G19920, OB02G19990, OB12G10450, OB11G20300, OB08G17000, EPlOBRG00000000220, EPlOBRG00000000285, OB06G16580, OB10G14570, OB09G10930, OB05G31510, OB03G13790, OB05G16810, OB09G24390, OB06G13570, OB04G27270, OB03G21210,
OB04G35730, OB06G29820, OB02G13340, OB03G23260, EPlOBRG00000000851, OB01G44070, OB01G53790, OB02G14580, OB04G22490, OB04G10420, OB01G41850, OB06G31460, OB09G24980, OB0040G10010, OB02G39600, OB04G33030, OB09G14570, OB08G22710, OB01G22120, OB06G28340, OB08G23800, EPlOBRG00000002006, OB07G19740, OB02G36770, OB03G34940,
OB09G11730, OB02G23380, OB06G32160, OB03G16890, OB03G20230, OB12G26560, OB12G10170, OB02G39370, OB05G22430, OB03G26800, OB01G48760, OB03G44630, OB03G23000, OB01G20960, OB0151G10010, OB02G22640, OB06G19230, OB07G15790, OB01G36620, OB05G28230, OB08G13660, OB03G40830, OB01G54790, OB12G10660, OB05G19160,
OB04G15440, OB02G21690, OB08G10780, OB10G19060, OB02G33590, OB06G19360, OB03G23980, OB02G18920, OB02G18700, OB05G10530, OB05G32900, OB11G14410, OB06G23040, OB02G43420, OB01G12420, OB01G42800, OB07G11820, OB12G26750, EPlOBRG00000001564, OB04G25650, EPlOBRG00000001992, EPlOBRG00000002034, OB12G27100, OB10G12110, OB07G14870,
OB02G41850, OB02G21970, OB01G14300, OB06G32600, OB01G22440, OB04G28570, OB07G10430, OB08G16280, EPlOBRG00000001494, OB11G10950, OB07G22100, OB09G10690, OB09G12380, OB07G27050, OB07G32640, OB11G14970, EPlOBRG00000001009, OB08G30330, OB05G20700, OB02G27320, OB05G21730, OB08G25140, OB02G37880, OB01G52230, OB02G38320,
OB02G22550, EPlOBRG00000001967, OB10G21350, OB08G12790, EPlOBRG00000001308, OB02G25930, OB05G32890, OB12G14260, OB01G28410, OB0097G10080, OB04G15700, OB05G14780, OB10G10270, EPlOBRG00000000412, OB03G22550, OB04G20080, OB03G10630, OB04G20310, OB03G43570, OB02G45120, OB0041G10080, OB01G17250, OB05G14900, OB09G16350, OB01G11350,
OB11G24020, OB11G10740, EPlOBRG00000000768, OB03G34370, OB02G41290, OB02G42520, OB09G14110, OB10G15370, EPlOBRG00000000962, OB01G30840, OB09G13690, OB06G26130, OB06G13230, OB06G23210, OB09G10790, OB06G18830, OB08G13410, OB01G32600, OB06G29070, OB12G15990, OB01G41190, OB10G12280, OB08G26430, OB05G11180, OB01G43140,
OB04G30190, OB01G41820, OB02G19650, OB02G36790, OB01G47880, OB12G11140, OB05G10430, OB04G18150, OB08G26770, OB06G20210, OB09G21670, OB08G14840, OB03G10440, OB07G11440, OB03G42240, OB08G15710, OB07G15900, OB10G25330, OB09G11480, OB04G11690, OB11G23000, OB07G23460, OB03G43120, EPlOBRG00000001744, OB02G42360,
OB03G35860, EPlOBRG00000002100, OB03G19800, OB11G15310, EPlOBRG00000001768, OB04G11120, OB05G10060, OB09G11460, OB08G18350, OB01G53730, OB10G24350, OB02G33690, OB08G30810, OB03G19420, OB06G26600, OB08G12420, OB03G37970, OB01G39240, OB03G30210, OB11G19240, OB03G43310, OB04G19280, OB06G32250, OB02G33460, OB10G24850,
OB05G27520, OB02G42830, OB11G19470, OB04G30080, OB10G13760, OB02G25590, OB09G22290, OB01G31820, OB02G23630, OB03G39470, OB03G27430, OB12G25620, OB02G41320, OB09G18800, OB05G29420, OB08G12870, OB08G18200, OB11G16790, OB10G16180, EPlOBRG00000000195, OB02G27700, OB03G36620, OB04G17700, OB08G15000, OB08G23710,
OB01G22930, OB08G17190, OB07G14470, OB10G17420, OB09G19310, OB07G18440, OB03G37380, OB06G27060, OB01G27900, OB01G35740, OB06G14680, OB04G19950, EPlOBRG00000001522, OB12G24860, OB07G16650, OB0054G10030, OB12G26840, OB12G15150, OB08G10950, OB03G43580, OB07G11240, OB02G20430, EPlOBRG00000000223, OB01G51320, OB03G28060,
EPlOBRG00000001311, OB02G26680, OB12G18320, OB05G33880, OB01G13190, OB07G24080, OB05G18180, OB09G12430, OB02G16580, OB02G19800, OB04G30850, OB12G10260, OB03G18980, OB08G26620, OB08G23580, OB05G29800, OB07G30210, EPlOBRG00000001011, OB06G17780, EPlOBRG00000000178, OB12G10310, OB08G10190, OB04G36590, OB05G14010, OB01G54310,
OB04G19170, OB07G13160, OB01G31550, OB01G43520, OB01G28200, OB02G44410, OB06G21690, OB03G19540, OB02G23520, OB06G12140, OB05G12070, OB06G16910, OB07G10310, OB04G32720, OB06G26710, OB06G15520, OB06G29930, EPlOBRG00000000942, OB10G20550, OB07G24220, OB05G21470, OB12G19220, OB06G12410, OB03G18500, OB12G10600,
OB04G34410, OB02G13160, OB06G26560, OB07G16600, OB02G30520, OB04G23840, OB10G26200, OB03G17380, OB09G11570, OB06G30010, OB03G10860, OB04G15450, OB03G41470, OB12G22290, OB02G14260, OB03G13810, OB10G11270, OB05G10070, OB10G16280, OB06G35930, OB07G30230, OB07G21650, OB01G49320, OB12G14800, EPlOBRG00000001313,
OB05G13560, OB11G14880, OB11G22270, OB0099G10020, OB02G13670, OB11G13240, OB09G14140, OB12G23190, OB08G29290, OB03G42600, OB07G29130, OB08G15410, OB03G15170, OB06G31810, OB02G11960, OB08G15220, OB11G20230, OB03G45560, OB01G35830, OB02G43720, OB03G21020, OB01G25280, OB03G48570, OB04G11560, OB02G18170,
OB03G41780, EPlOBRG00000000982, OB04G17410, OB03G38930, OB06G18660, OB10G11850, OB08G20790, OB01G55170, OB03G27980, OB0043G10060, OB01G50240, OB12G23590, OB02G29310, OB04G35170, OB02G36260, OB03G32820, OB01G12990, OB10G22690, OB05G34530, OB09G18810, OB04G32120, OB07G30890, OB06G18460, OB04G28770, OB04G28830,
OB07G21560, OB02G29480, OB07G20760, OB03G26010, OB01G35030, OB05G23740, OB04G18500, OB0049G10050, OB05G19800, OB11G16570, OB08G23930, OB03G48450, OB04G25160, OB11G14080, OB03G37100, EPlOBRG00000001036, OB07G32250, OB03G22460, OB08G18150, OB01G14820, OB04G10700, OB07G15750, OB09G17740, OB06G13470, OB03G37540,
OB05G29960, OB01G28630, OB11G12900, OB01G48630, EPlOBRG00000001389, OB06G35550, EPlOBRG00000000413, OB01G19550, OB04G12130, EPlOBRG00000000210, OB11G24380, OB07G29280, OB06G25100, OB01G43790, OB07G19040, OB07G20250, OB05G20430, OB02G43510, OB05G22610, OB05G12080, OB02G25010, OB05G16420, OB03G41260, OB09G22250, OB01G53010,
OB08G28420, OB03G29200, OB09G13330, EPlOBRG00000002118, OB02G31600, OB02G30490, OB01G50490, OB08G27450, OB06G20070, OB05G33140, OB01G36680, OB0128G10020, OB05G21670, OB06G30270, OB04G33810, OB02G13120, OB11G16630, OB02G16250, OB03G16420, OB06G17440, OB08G26520, OB03G38610, OB04G31400, OB07G22740, OB05G12880,
OB01G15480, OB02G15350, OB05G13930, OB04G14180, OB01G49570, OB10G26670, OB03G21390, OB03G28050, OB09G22210, OB05G24440, OB01G11820, OB12G20320, OB04G30800, OB05G10930, OB08G29650, OB07G10450, OB10G26020, OB12G11780, OB11G13250, OB05G10510, OB08G18960, OB01G40690, OB04G17450, OB10G23010, EPlOBRG00000000058,
OB02G10770, OB03G18670, OB01G14460, OB06G19270, OB11G28010, EPlOBRG00000000519, OB12G20260, OB06G14880, OB09G15730, OB0037G10230, OB02G42510, OB09G26030, OB08G25940, OB02G35880, OB03G37610, OB10G15100, OB03G26740, OB10G20200, OB10G10650, OB12G26800, OB09G10640, OB07G21290, OB01G47490, OB05G22420, OB02G42990,
OB01G40840, OB01G53020, OB03G32170, OB02G43730, OB05G22500, OB10G26170, OB05G17960, OB05G29300, OB03G15110, EPlOBRG00000000609, OB04G21890, OB07G27810, OB05G19570, OB02G44230, OB05G21690, OB02G15270, OB01G13960, OB02G19850, OB02G15110, OB09G24240, OB03G12440, OB04G31500, OB08G17160, OB10G16970, OB07G25600,
OB03G35010, OB07G11030, OB08G10760, OB03G14460, OB04G14700, OB02G38110, EPlOBRG00000001856, OB08G30100, OB04G28460, OB03G12870, OB07G32870, OB11G10060, OB02G26390, OB12G25800, OB07G26700, OB10G25200, OB07G26560, OB12G15790, OB01G27310, EPlOBRG00000000010, OB12G12650, OB04G16680, OB09G12600, OB03G44340, OB02G26320,
OB01G10900, OB07G29330, OB12G20120, OB01G54360, OB02G10130, OB12G10190, OB0042G10040, OB01G53390, OB03G31180, OB0044G10150, OB11G20140, OB06G26260, OB03G11820, OB06G19680, OB06G19140, OB02G35400, OB07G17530, OB06G11130, OB04G22600, OB03G41670, OB07G27290, OB01G39580, OB06G15040, OB05G14720, OB05G28710,
OB05G11300, OB02G42970, OB10G16200, OB01G27180, OB06G29450, OB12G20700, OB02G39460, OB05G21010, OB06G10700, OB04G24920, OB11G24850, OB10G17990, OB03G25040, OB04G24030, OB08G16440, OB10G12360, OB05G23080, OB11G19180, OB06G26270, OB03G43890, OB02G35870, OB01G11560, OB06G19150, OB05G12980, OB01G12980,
OB02G36020, OB09G27130, OB03G28630, OB07G12150, OB01G37780, OB11G27190, OB02G33000, OB01G20040, EPlOBRG00000001947, OB06G13720, OB10G14290, OB05G22550, OB01G39810, OB08G17580, OB01G18960, OB08G23780, OB06G32170, OB01G36040, OB03G11890, OB04G13100, OB06G22240, OB07G30940, OB01G35090, OB11G25170, OB03G36320,
OB04G27000, OB03G30360, OB11G26980, OB05G30700, OB05G28620, OB02G39680, OB07G13800, OB03G17730, OB06G25400, OB07G24200, OB08G21920, OB02G11940, OB01G36710, OB08G13590, OB02G11800, OB11G18060, OB02G21560, OB05G18450, OB09G23010, OB09G20680, OB11G27840, OB08G26280, EPlOBRG00000001420, OB01G27420, OB01G32480,
EPlOBRG00000000213, OB02G19230, EPlOBRG00000001025, OB05G30590, OB10G26590, OB05G23460, OB10G13140, OB06G30510, OB01G32040, OB01G15710, OB05G17680, OB03G41750, OB08G25830, OB03G23020, OB01G10420, OB08G17410, OB11G14250, OB05G34270, OB03G42900, OB11G15090, OB12G21280, OB10G23980, OB08G13610, OB01G38480, OB07G12360,
OB12G25500, OB04G37830, OB10G22720, OB11G16030, OB05G11520, OB08G29870, OB05G12730, OB05G12480, OB04G19260, OB03G26190, OB01G26330, OB03G20620, OB07G32220, OB12G20180, OB07G29750, OB01G38090, OB03G42490, OB12G11410, OB03G29870, OB02G36210, OB03G10090, OB08G12950, OB10G19970, OB02G12680, OB08G30800,
OB03G12480, OB01G24810, OB04G10350, OB03G23630, OB01G49120, OB09G14190, OB02G12670, OB08G15450, EPlOBRG00000001658, OB10G22320, OB12G21760, OB09G13500, OB04G33410, OB06G32480, OB05G20560, OB10G20680, OB11G13580, OB09G13390, OB07G11610, OB03G14980, OB09G16270, OB10G17580, OB07G14860, OB08G16770, OB09G17720,
OB08G21520, OB09G13310, OB03G42080, OB07G17710, OB02G26560, OB02G10150, OB01G28590, OB06G25350, OB01G28790, OB01G23570, OB07G19750, OB10G13770, OB01G37600, OB04G37950, OB01G52870, OB02G29300, OB05G14740, OB05G21850, OB03G25370, OB01G34770, OB11G26720, OB0081G10030, OB05G18940, OB03G29670, OB07G24610,
OB08G13980, OB02G22470, OB02G10940, OB01G47440, OB05G10100, OB09G15980, OB09G19040, OB09G13320, OB08G26200, OB10G23420, EPlOBRG00000002078, OB03G38520, OB11G15380, OB04G36400, OB03G16280
